Organism: Notodromas monacha. Proteins placed by automatic annotation (unreviewed entries).

Member: ribonucleoside-diphosphate reductase (EC 1.17.4.1). Genes: NMOB1V02_LOCUS5626 (A0A7R9BM59), NMOB1V02_LOCUS11847 (A0A7R9BYZ2)
  a 2'-deoxyribonucleoside 5'-diphosphate + [thioredoxin]-disulfide + H2O = a ribonucleoside 5'-diphosphate + [thioredoxin]-dithiol [RHEA:23252]

Pathway: DNA replication (genetic information processing) in Notodromas monacha.
